# protein > degradation > ubiquitin > E3 > RING;protein

Organism: Chlamydomonas reinhardtii
Source: MapMan bin assignment (MapMan 3, JGI v5.5)

protein > degradation > ubiquitin > E3 > RING;protein > degradation (1):
CHLRE_16g680117v5

protein > degradation > ubiquitin > E3 > RING;protein > postranslational modification (4):
CHLRE_10g444150v5, CHLRE_10g443950v5, CHLRE_06g277300v5, CHLRE_10g444000v5

protein > degradation > ubiquitin > E3 > RING;protein > synthesis (1):
CHLRE_01g017500v5

Parent bin: protein > degradation > ubiquitin > E3
Child terms with annotated genes: protein > degradation > ubiquitin > E3 > RING;protein > degradation (1); protein > degradation > ubiquitin > E3 > RING;protein > postranslational modification (4); protein > degradation > ubiquitin > E3 > RING;protein > synthesis (1)
